Organism: Methyloradius palustris. Proteins placed by automatic annotation (unreviewed entries).

Sub-pathway: acetyl-CoA from acetate
Step 1 of 2: acetate kinase (EC 2.7.2.1). Genes: ackA (ZMTM_09480, A0A8D5JW35)
  acetate + ATP = acetyl phosphate + ADP [RHEA:11352]

Pathway: acetyl-CoA biosynthesis (metabolic intermediate biosynthesis) in Methyloradius palustris.
